Organism: Trochodendron aralioides
Source: MapMan bin assignment (PLAZA 5.0)

Genes assigned to this bin (4):
TAR624G0604, TAR625G0767, TAR626G0108, TAR628G0742

MapMan bin: Carbohydrate metabolism > nucleotide sugar biosynthesis > UDP-N-acetylglucosamine biosynthesis > de novo biosynthesis > UDP-N-acetylglucosamine pyrophosphorylase
Identifier: 3.13.9.1.4
Parent bin: Carbohydrate metabolism > nucleotide sugar biosynthesis > UDP-N-acetylglucosamine biosynthesis > de novo biosynthesis
